# Phenylalanine metabolism - Rhizobium tumorigenes
KEGG pathway rtu00360
Organism: Rhizobium tumorigenes (Prokaryotes > Bacteria > Alphaproteobacteria > Rhizobium)
Derived from the reference map by orthology, which does not show that the pathway is active here.
Class: Metabolism > Amino acid metabolism

Reactions:
- trans-Cinnamate => cis-3-(3-Carboxyethenyl)-3,5-cyclohexadiene-1,2-diol. trans-Cinnamate + Oxygen + NADH + H+ <=> cis-3-(3-Carboxyethenyl)-3,5-cyclohexadiene-1,2-diol + NAD+ (R06783, EC 1.14.12.19). Catalysed by 3-phenylpropionate/trans-cinnamate dioxygenase ferredoxin reductase component: PR017_03885.
- 5-Carboxy-2-pentenoyl-CoA => (3S)-3-Hydroxyadipyl-CoA. 5-Carboxy-2-pentenoyl-CoA + H2O <=> (3S)-3-Hydroxyadipyl-CoA (R06942, EC 4.2.1.17). Catalysed by enoyl-CoA hydratase: PR017_17750.
- (3S)-3-Hydroxyadipyl-CoA => 3-Oxoadipyl-CoA. (3S)-3-Hydroxyadipyl-CoA + NAD+ <=> 3-Oxoadipyl-CoA + NADH + H+ (R06941, EC 1.1.1.157). Catalysed by 3-hydroxybutyryl-CoA dehydrogenase: PR017_13865.
- Phenylpropanoate => cis-3-(Carboxy-ethyl)-3,5-cyclo-hexadiene-1,2-diol. Phenylpropanoate + Oxygen + NADH + H+ <=> cis-3-(Carboxy-ethyl)-3,5-cyclo-hexadiene-1,2-diol + NAD+ (R06782, EC 1.14.12.19). Catalysed by 3-phenylpropionate/trans-cinnamate dioxygenase ferredoxin reductase component: PR017_03885.
- Phenylpyruvate <=> L-Phenylalanine. L-Phenylalanine + 2-Oxoglutarate <=> Phenylpyruvate + L-Glutamate (R00694, EC 2.6.1.1, 2.6.1.9). Catalysed by aspartate aminotransferase: PR017_09950; histidinol-phosphate aminotransferase: PR017_03840, hisC (PR017_13585), hisC (PR017_13950).
- D-Phenylalanine <=> Phenylpyruvate. D-Phenylalanine + 2-Oxoglutarate <=> Phenylpyruvate + D-Glutamate (R01582, EC 2.6.1.21). Catalysed by D-alanine transaminase: PR017_27065.
- L-Phenylalanine => N-Acetyl-L-phenylalanine. Acetyl-CoA + L-Phenylalanine <=> CoA + N-Acetyl-L-phenylalanine (R00693, EC 2.3.1.53). Catalysed by L-phenylalanine/L-methionine N-acetyltransferase: PR017_09165, PR017_24575.
- L-Phenylalanine => 2-Phenylacetamide. L-Phenylalanine + Oxygen <=> 2-Phenylacetamide + CO2 (R00698, EC 1.11.1.21). Catalysed by catalase-peroxidase: katG (PR017_28125).
- L-Phenylalanine => Phenethylamine. L-Phenylalanine <=> Phenethylamine + CO2 (R00699, EC 4.1.1.28). Catalysed by aromatic-L-amino-acid/L-tryptophan decarboxylase: PR017_27145.
- Phenethylamine <=> Phenylacetaldehyde. Phenethylamine + Oxygen + H2O <=> Phenylacetaldehyde + Ammonia + Hydrogen peroxide (R02613, EC 1.4.3.4). Catalysed by monoamine oxidase: PR017_26980.
